Transport, Inner Membrane in Bartonella henselae str Houston 1
Subsystem of EMBL GEMs Bartonella henselae str Houston 1, a genome-scale metabolic model of Bartonella henselae str Houston 1. It holds 90 reactions and 21 genes.
The model file names no subsystems; reactions are grouped by the subsystem or pathway that their identifiers have in BiGG, VMH, KEGG or MetaCyc, so a group may be only a fragment of its pathway.

- 1,2-Diacyl-sn-glycerol (didodecanoyl, n-C12:0) [periplasm] => 1,2-Diacyl-sn-glycerol (didodecanoyl, n-C12:0) [cytosol]. 1,2 diacylglycerol transport via flipping (periplasm to cytoplasm, n-C12:0), no gene assigned.
- 1,2-Diacyl-sn-glycerol (dihexadec-9-enoyl, n-C16:1) [periplasm] => 1,2-Diacyl-sn-glycerol (dihexadec-9-enoyl, n-C16:1) [cytosol]. 1,2 diacylglycerol transport via flipping (periplasm to cytoplasm, n-C16:1), no gene assigned.
- 1,2-Diacyl-sn-glycerol (dioctadecanoyl, n-C18:0) [periplasm] => 1,2-Diacyl-sn-glycerol (dioctadecanoyl, n-C18:0) [cytosol]. 1,2 diacylglycerol transport via flipping (periplasm to cytoplasm, n-C18:0), no gene assigned.
- 2-tetradecanoyl-sn-glycerol 3-phosphate [periplasm] => 2-tetradecanoyl-sn-glycerol 3-phosphate [cytosol]. 2-Acyl-sn-glycero-3-phosphatidate (n-C14:0) transporter via facilitated diffusion (periplasm), no gene assigned.
- 2-hexadecanoyl-sn-glycerol 3-phosphate [periplasm] => 2-hexadecanoyl-sn-glycerol 3-phosphate [cytosol]. 2-Acyl-sn-glycero-3-phosphatidate (n-C16:0) transporter via facilitated diffusion (periplasm), no gene assigned.
- 2-octadecanoyl-sn-glycerol 3-phosphate [periplasm] => 2-octadecanoyl-sn-glycerol 3-phosphate [cytosol]. 2-Acyl-sn-glycero-3-phosphatidate (n-C18:0) transporter via facilitated diffusion (periplasm), no gene assigned.
- 2-octadec-11-enoyl-sn-glycerol 3-phosphate [periplasm] => 2-octadec-11-enoyl-sn-glycerol 3-phosphate [cytosol]. 2-Acyl-sn-glycero-3-phosphatidate (n-C18:1) transporter via facilitated diffusion (periplasm), no gene assigned.
- 2-Acyl-sn-glycero-3-phosphoethanolamine (n-C12:0) [periplasm] => 2-Acyl-sn-glycero-3-phosphoethanolamine (n-C12:0) [cytosol]. 2-Acyl-sn-glycero-3-phosphoethanolamine (n-C12:0) transporter via facilitated diffusion (periplasm), no gene assigned.
- 2-Acyl-sn-glycero-3-phosphoethanolamine (n-C14:0) [periplasm] => 2-Acyl-sn-glycero-3-phosphoethanolamine (n-C14:0) [cytosol]. 2-Acyl-sn-glycero-3-phosphoethanolamine (n-C14:0) transporter via facilitated diffusion (periplasm), no gene assigned.
- 2-Acyl-sn-glycero-3-phosphoethanolamine (n-C18:0) [periplasm] => 2-Acyl-sn-glycero-3-phosphoethanolamine (n-C18:0) [cytosol]. 2-Acyl-sn-glycero-3-phosphoethanolamine (n-C18:0) transporter via facilitated diffusion (periplasm), no gene assigned.
- 2-Acyl-sn-glycero-3-phosphoethanolamine (n-C18:1) [periplasm] => 2-Acyl-sn-glycero-3-phosphoethanolamine (n-C18:1) [cytosol]. 2-Acyl-sn-glycero-3-phosphoethanolamine (n-C18:1) transporter via facilitated diffusion (periplasm), no gene assigned.
- H+ [periplasm] + 3-Oxoadipate [periplasm] <=> H+ [cytosol] + 3-Oxoadipate [cytosol]. 3OXOADPt LPAREN pp RPAREN, encoded by K8O99_RS04585.
- 5-Dehydro-D-gluconate [periplasm] + H+ [periplasm] <=> 5-Dehydro-D-gluconate [cytosol] + H+ [cytosol]. 5-Dehydro-D-gluconate transport via proton symport, reversible (periplasm), no gene assigned.
- Acetate [periplasm] + Sodium [periplasm] <=> Acetate [cytosol] + Sodium [cytosol]. Na+/Acetate symport (periplasm), no gene assigned.
- 2-Oxoglutarate [periplasm] + H+ [periplasm] <=> 2-Oxoglutarate [cytosol] + H+ [cytosol]. 2-oxoglutarate reversible transport via symport (periplasm), encoded by K8O99_RS04585.
- ATP [cytosol] + H2O [cytosol] + D-Alanyl-D-alanine [periplasm] => ADP [cytosol] + D-Alanyl-D-alanine [cytosol] + H+ [cytosol] + Phosphate [cytosol]. D-alanyl-D-alanine (DalaDala) transport via ABC system (periplasm), no gene assigned.
- L-Alanine [periplasm] + H+ [periplasm] => L-Alanine [cytosol] + H+ [cytosol]. L-alanine transport in via proton symport (periplasm), encoded by WP_011180939.1.
- Agmatine [cytosol] + L-Arginine [periplasm] <=> L-Arginine [cytosol] + Agmatine [periplasm]. Arginine/agmatine antiport (periplasm), no gene assigned.
- Ornithine [cytosol] + L-Arginine [periplasm] <=> L-Arginine [cytosol] + Ornithine [periplasm]. Arginine/ornithine antiporter (periplasm), no gene assigned.
- Ornithine [cytosol] + Putrescine [periplasm] <=> Putrescine [cytosol] + Ornithine [periplasm]. Putrescine/ornithine antiporter (periplasm), no gene assigned.
- ATP [cytosol] + H2O [cytosol] + L-Aspartate [periplasm] => ADP [cytosol] + L-Aspartate [cytosol] + H+ [cytosol] + Phosphate [cytosol]. L-aspartate transport via ABC system (periplasm) (EC 3.6.3.21), encoded by K8O99_RS04385 and K8O99_RS04390 and K8O99_RS04395 and K8O99_RS04400.
- Beta-Alanine [periplasm] + H+ [periplasm] => Beta-Alanine [cytosol] + H+ [cytosol]. Beta-alanine transport in via proton symport (periplasm), encoded by WP_011180939.1.
- Butyrate (n-C4:0) [periplasm] + Sodium [periplasm] => Butyrate (n-C4:0) [cytosol] + Sodium [cytosol]. Butyrate transport via sodium symport (periplasm), no gene assigned.
- CO2 [periplasm] <=> CO2 [cytosol]. CO2 transporter via diffusion (periplasm), spontaneous (no gene).
- D-Alanine [periplasm] + H+ [periplasm] => D-Alanine [cytosol] + H+ [cytosol]. D-alanine transport in via proton symport (periplasm), encoded by WP_011180939.1.
- H+ [periplasm] + D-Serine [periplasm] => H+ [cytosol] + D-Serine [cytosol]. D-serine transport in via proton symport (periplasm), encoded by WP_011180939.1.
- H+ [periplasm] + 1-deoxy-D-xylulose [periplasm] => 1-deoxy-D-xylulose [cytosol] + H+ [cytosol]. 1-deoxy-d-xyluose transport, no gene assigned.
- Ethanol [periplasm] <=> Ethanol [cytosol]. Ethanol reversible transport via diffusion (periplasm), spontaneous (no gene).
- Enterochelin [cytosol] + H+ [periplasm] => H+ [cytosol] + Enterochelin [periplasm]. Enterochelin transport (secretion), no gene assigned.
- ATP [cytosol] + H2O [cytosol] + Sn-Glycero-3-phosphocholine [periplasm] => ADP [cytosol] + Sn-Glycero-3-phosphocholine [cytosol] + H+ [cytosol] + Phosphate [cytosol]. Sn-glycerol-3-phosphocholine transport via ABC system (periplasm), encoded by K8O99_RS00175 and ugpE and ugpA and ugpB.
- ATP [cytosol] + H2O [cytosol] + Sn-Glycero-3-phosphoethanolamine [periplasm] => ADP [cytosol] + Sn-Glycero-3-phosphoethanolamine [cytosol] + H+ [cytosol] + Phosphate [cytosol]. Sn-glycerol-3-phosphoethanolamine transport via ABC system (periplasm), encoded by K8O99_RS00175 and ugpE and ugpA and ugpB.
- ATP [cytosol] + H2O [cytosol] + Glycerophosphoglycerol [periplasm] => ADP [cytosol] + Glycerophosphoglycerol [cytosol] + H+ [cytosol] + Phosphate [cytosol]. Sn-glycerol-3-phosphoglycerol transport via ABC system (periplasm), encoded by K8O99_RS00175 and ugpE and ugpA and ugpB.
- ATP [cytosol] + H2O [cytosol] + Sn-Glycero-3-phospho-1-inositol [periplasm] => ADP [cytosol] + Sn-Glycero-3-phospho-1-inositol [cytosol] + H+ [cytosol] + Phosphate [cytosol]. Sn-glycerol-3-phosphoethanolamine transport via ABC system (periplasm), encoded by K8O99_RS00175 and ugpE and ugpA and ugpB.
- ATP [cytosol] + H2O [cytosol] + Glycerophosphoserine [periplasm] => ADP [cytosol] + Glycerophosphoserine [cytosol] + H+ [cytosol] + Phosphate [cytosol]. Sn-glycerol-3-phosphoserine transport via ABC system (periplasm), encoded by K8O99_RS00175 and ugpE and ugpA and ugpB.
- D-Glucuronate [periplasm] + H+ [periplasm] <=> D-Glucuronate [cytosol] + H+ [cytosol]. D-glucuronate transport via proton symport, reversible (periplasm), no gene assigned.
- ATP [cytosol] + H2O [cytosol] + L-Glutamate [periplasm] => ADP [cytosol] + L-Glutamate [cytosol] + H+ [cytosol] + Phosphate [cytosol]. L-glutamate transport via ABC system (periplasm) (EC 3.6.3.21), encoded by K8O99_RS04385 and K8O99_RS04390 and K8O99_RS04395 and K8O99_RS04400.
- ATP [cytosol] + H2O [cytosol] + Glycerol 2-phosphate [periplasm] => ADP [cytosol] + Glycerol 2-phosphate [cytosol] + H+ [cytosol] + Phosphate [cytosol]. Sn-Glycerol 2-phosphate transport via ABC system (periplasm), encoded by K8O99_RS00175 and ugpE and ugpA and ugpB.
- ATP [cytosol] + H2O [cytosol] + Glycerol 3-phosphate [periplasm] => ADP [cytosol] + Glycerol 3-phosphate [cytosol] + H+ [cytosol] + Phosphate [cytosol]. Sn-Glycerol 3-phosphate transport via ABC system (periplasm) (EC 3.6.3.20), encoded by K8O99_RS00175 and ugpE and ugpA and ugpB.
- Glycerol [cytosol] <=> Glycerol [periplasm]. Glycerol transport via channel (periplasm), spontaneous (no gene).
- Glycine [periplasm] + H+ [periplasm] => Glycine [cytosol] + H+ [cytosol]. Glycine transport in via proton symport (periplasm), encoded by WP_011180939.1.
- Guanine [periplasm] <=> Guanine [cytosol]. Guanine transport via diffusion (periplasm), no gene assigned.
- H2O [periplasm] <=> H2O [cytosol]. H2O transport via diffusion (periplasm), spontaneous (no gene).
- H2 [periplasm] <=> H2 [cytosol]. Hydrogen transport diffusion (periplasm), spontaneous (no gene).
- H+ [periplasm] + L-Histidine [periplasm] <=> H+ [cytosol] + L-Histidine [cytosol]. L-histidine reversible transport via proton symport (periplasm), encoded by K8O99_RS00630.
- Hypoxanthine [periplasm] <=> Hypoxanthine [cytosol]. Hypoxanthine transport (periplasm), no gene assigned.
- H+ [periplasm] + L-Isoleucine [periplasm] <=> H+ [cytosol] + L-Isoleucine [cytosol]. L-isoleucine reversible transport via proton symport (periplasm), no gene assigned.
- ATP [cytosol] + H2O [cytosol] + KDO(2)-lipid IV(A) [cytosol] => ADP [cytosol] + H+ [cytosol] + Phosphate [cytosol] + KDO(2)-lipid IV(A) [periplasm]. KDO(2)-lipid IV A transport via ABC system (periplasm), encoded by K8O99_RS07730 or K8O99_RS06620.
- Methanol [periplasm] <=> Methanol [cytosol]. Methanol reversible transport via diffusion (periplasm), spontaneous (no gene).
- Formate [cytosol] + Oxalate [periplasm] <=> Oxalate [cytosol] + Formate [periplasm]. Oxalate:Formate antiporter (periplasm), no gene assigned.
- ATP [cytosol] + H2O [cytosol] + 1,2-ditetradecanoyl-sn-glycerol 3-phosphate [cytosol] => ADP [cytosol] + H+ [cytosol] + Phosphate [cytosol] + 1,2-ditetradecanoyl-sn-glycerol 3-phosphate [periplasm]. Phosphatidate transport via ABC system (n-C14:0, periplasm), encoded by K8O99_RS07730 or K8O99_RS06620.
- ATP [cytosol] + H2O [cytosol] + 1,2-dihexadecanoyl-sn-glycerol 3-phosphate [cytosol] => ADP [cytosol] + H+ [cytosol] + Phosphate [cytosol] + 1,2-dihexadecanoyl-sn-glycerol 3-phosphate [periplasm]. Phosphatidate transport via ABC system (n-C16:0, periplasm), encoded by K8O99_RS07730 or K8O99_RS06620.
- ATP [cytosol] + H2O [cytosol] + 1,2-dihexadec-9-enoyl-sn-glycerol 3-phosphate [cytosol] => ADP [cytosol] + H+ [cytosol] + Phosphate [cytosol] + 1,2-dihexadec-9-enoyl-sn-glycerol 3-phosphate [periplasm]. Phosphatidate transport via ABC system (n-C16:1, periplasm), encoded by K8O99_RS07730 or K8O99_RS06620.
- ATP [cytosol] + H2O [cytosol] + Phosphatidylethanolamine (didodecanoyl, n-C12:0) [cytosol] => ADP [cytosol] + H+ [cytosol] + Phosphate [cytosol] + Phosphatidylethanolamine (didodecanoyl, n-C12:0) [periplasm]. Phosphatidylethanolamine transport via ABC system (n-C12:0, periplasm), encoded by K8O99_RS07730 or K8O99_RS06620.
- ATP [cytosol] + H2O [cytosol] + Phosphatidylethanolamine (ditetradecanoyl, n-C14:0) [cytosol] => ADP [cytosol] + H+ [cytosol] + Phosphate [cytosol] + Phosphatidylethanolamine (ditetradecanoyl, n-C14:0) [periplasm]. Phosphatidylethanolamine transport via ABC system (n-C14:0, periplasm), encoded by K8O99_RS07730 or K8O99_RS06620.
- ATP [cytosol] + H2O [cytosol] + Phosphatidylethanolamine (dihexadecanoyl, n-C16:0) [cytosol] => ADP [cytosol] + H+ [cytosol] + Phosphate [cytosol] + Phosphatidylethanolamine (dihexadecanoyl, n-C16:0) [periplasm]. Phosphatidylethanolamine transport via ABC system (n-C16:0, periplasm), encoded by K8O99_RS07730 or K8O99_RS06620.
- ATP [cytosol] + H2O [cytosol] + Phosphatidylethanolamine (dihexadec-9enoyl, n-C16:1) [cytosol] => ADP [cytosol] + H+ [cytosol] + Phosphate [cytosol] + Phosphatidylethanolamine (dihexadec-9enoyl, n-C16:1) [periplasm]. Phosphatidylethanolamine transport via ABC system (n-C16:1, periplasm), encoded by K8O99_RS07730 or K8O99_RS06620.
- ATP [cytosol] + H2O [cytosol] + Phosphatidylethanolamine (dioctadecanoyl, n-C18:0) [cytosol] => ADP [cytosol] + H+ [cytosol] + Phosphate [cytosol] + Phosphatidylethanolamine (dioctadecanoyl, n-C18:0) [periplasm]. Phosphatidylethanolamine transport via ABC system (n-C18:0, periplasm), encoded by K8O99_RS07730 or K8O99_RS06620.
- ATP [cytosol] + H2O [cytosol] + Phosphatidylethanolamine (dioctadec-11-enoyl, n-C18:1) [cytosol] => ADP [cytosol] + H+ [cytosol] + Phosphate [cytosol] + Phosphatidylethanolamine (dioctadec-11-enoyl, n-C18:1) [periplasm]. Phosphatidylethanolamine transport via ABC system (n-C18:1, periplasm), encoded by K8O99_RS07730 or K8O99_RS06620.
- ATP [cytosol] + H2O [cytosol] + Phosphatidylglycerol (didodecanoyl, n-C12:0) [cytosol] => ADP [cytosol] + H+ [cytosol] + Phosphate [cytosol] + Phosphatidylglycerol (didodecanoyl, n-C12:0) [periplasm]. Phosphatidylglycerol transport via ABC system (n-C12:0, periplasm), encoded by K8O99_RS07730 or K8O99_RS06620.
- ATP [cytosol] + H2O [cytosol] + Phosphatidylglycerol (ditetradecanoyl, n-C14:0) [cytosol] => ADP [cytosol] + H+ [cytosol] + Phosphate [cytosol] + Phosphatidylglycerol (ditetradecanoyl, n-C14:0) [periplasm]. Phosphatidylglycerol transport via ABC system (n-C14:0, periplasm), encoded by K8O99_RS07730 or K8O99_RS06620.
- ATP [cytosol] + H2O [cytosol] + Phosphatidylglycerol (ditetradec-7-enoyl, n-C14:1) [cytosol] => ADP [cytosol] + H+ [cytosol] + Phosphate [cytosol] + Phosphatidylglycerol (ditetradec-7-enoyl, n-C14:1) [periplasm]. Phosphatidylglycerol transport via ABC system (n-C14:1, periplasm), encoded by K8O99_RS07730 or K8O99_RS06620.
- ATP [cytosol] + H2O [cytosol] + Phosphatidylglycerol (dihexadecanoyl, n-C16:0) [cytosol] => ADP [cytosol] + H+ [cytosol] + Phosphate [cytosol] + Phosphatidylglycerol (dihexadecanoyl, n-C16:0) [periplasm]. Phosphatidylglycerol transport via ABC system (n-C16:0, periplasm), encoded by K8O99_RS07730 or K8O99_RS06620.
- ATP [cytosol] + H2O [cytosol] + Phosphatidylglycerol (dihexadec-9-enoyl, n-C16:1) [cytosol] => ADP [cytosol] + H+ [cytosol] + Phosphate [cytosol] + Phosphatidylglycerol (dihexadec-9-enoyl, n-C16:1) [periplasm]. Phosphatidylglycerol transport via ABC system (n-C16:1, periplasm), encoded by K8O99_RS07730 or K8O99_RS06620.
- ATP [cytosol] + H2O [cytosol] + Phosphatidylglycerol (dioctadecanoyl, n-C18:0) [cytosol] => ADP [cytosol] + H+ [cytosol] + Phosphate [cytosol] + Phosphatidylglycerol (dioctadecanoyl, n-C18:0) [periplasm]. Phosphatidylglycerol transport via ABC system (n-C18:0, periplasm), encoded by K8O99_RS07730 or K8O99_RS06620.
- ATP [cytosol] + H2O [cytosol] + Phosphatidylglycerol (dioctadec-11-enoyl, n-C18:1) [cytosol] => ADP [cytosol] + H+ [cytosol] + Phosphate [cytosol] + Phosphatidylglycerol (dioctadec-11-enoyl, n-C18:1) [periplasm]. Phosphatidylglycerol transport via ABC system (n-C18:1, periplasm), encoded by K8O99_RS07730 or K8O99_RS06620.
- ATP [cytosol] + H2O [cytosol] + Phosphatidylglycerophosphate (didodecanoyl, n-C12:0) [cytosol] => ADP [cytosol] + H+ [cytosol] + Phosphate [cytosol] + Phosphatidylglycerophosphate (didodecanoyl, n-C12:0) [periplasm]. Phosphatidylglycerophosphate transport via ABC system (n-C12:0, periplasm), encoded by K8O99_RS07730 or K8O99_RS06620.
- ATP [cytosol] + H2O [cytosol] + Phosphatidylglycerophosphate (ditetradecanoyl, n-C14:0) [cytosol] => ADP [cytosol] + H+ [cytosol] + Phosphate [cytosol] + Phosphatidylglycerophosphate (ditetradecanoyl, n-C14:0) [periplasm]. Phosphatidylglycerophosphate transport via ABC system (n-C14:0, periplasm), encoded by K8O99_RS07730 or K8O99_RS06620.
- ATP [cytosol] + H2O [cytosol] + Phosphatidylglycerophosphate (dihexadecanoyl, n-C16:0) [cytosol] => ADP [cytosol] + H+ [cytosol] + Phosphate [cytosol] + Phosphatidylglycerophosphate (dihexadecanoyl, n-C16:0) [periplasm]. Phosphatidylglycerophosphate transport via ABC system (n-C16:0, periplasm), encoded by K8O99_RS07730 or K8O99_RS06620.
- ATP [cytosol] + H2O [cytosol] + Phosphatidylglycerophosphate (dihexadec-9-enoyl, n-C16:1) [cytosol] => ADP [cytosol] + H+ [cytosol] + Phosphate [cytosol] + Phosphatidylglycerophosphate (dihexadec-9-enoyl, n-C16:1) [periplasm]. Phosphatidylglycerophosphate transport via ABC system (n-C16:1, periplasm), encoded by K8O99_RS07730 or K8O99_RS06620.
- ATP [cytosol] + H2O [cytosol] + Phosphatidylglycerophosphate (dioctadecanoyl, n-C18:0) [cytosol] => ADP [cytosol] + H+ [cytosol] + Phosphate [cytosol] + Phosphatidylglycerophosphate (dioctadecanoyl, n-C18:0) [periplasm]. Phosphatidylglycerophosphate transport via ABC system (n-C18:0, periplasm), encoded by K8O99_RS07730 or K8O99_RS06620.
- ATP [cytosol] + H2O [cytosol] + Phosphatidylglycerophosphate (dioctadec-11-enoyl, n-C18:1) [cytosol] => ADP [cytosol] + H+ [cytosol] + Phosphate [cytosol] + Phosphatidylglycerophosphate (dioctadec-11-enoyl, n-C18:1) [periplasm]. Phosphatidylglycerophosphate transport via ABC system (n-C18:1, periplasm), encoded by K8O99_RS07730 or K8O99_RS06620.
- H+ [periplasm] + L-Phenylalanine [periplasm] <=> H+ [cytosol] + L-Phenylalanine [cytosol]. L-phenylalanine reversible transport via proton symport (periplasm), encoded by K8O99_RS00630.
- H+ [periplasm] + Propionate (n-C3:0) [periplasm] => H+ [cytosol] + Propionate (n-C3:0) [cytosol]. H+/Propionate symporter (periplasm), no gene assigned.
- ATP [cytosol] + H2O [cytosol] + L-Prolinylglycine [periplasm] => ADP [cytosol] + H+ [cytosol] + Phosphate [cytosol] + L-Prolinylglycine [cytosol]. L-Prolinylglycine (Pro-Gly) transport via ABC system (periplasm), no gene assigned.
- H+ [periplasm] + L-Proline [periplasm] <=> H+ [cytosol] + L-Proline [cytosol]. L-proline reversible transport via proton symport (periplasm), encoded by K8O99_RS04110.
- H+ [periplasm] + Pyruvate [periplasm] <=> H+ [cytosol] + Pyruvate [cytosol]. Pyruvate reversible transport via proton symport (periplasm), no gene assigned.
- H+ [periplasm] + Shikimate [periplasm] => H+ [cytosol] + Shikimate [cytosol]. Shikimate transport in via proton symport (periplasm), encoded by K8O99_RS01950.
- Toluene [periplasm] <=> Toluene [cytosol]. Toluene transport via diffusion, no gene assigned.
- H+ [periplasm] + L-Tryptophan [periplasm] <=> H+ [cytosol] + L-Tryptophan [cytosol]. L-tryptophan reversible transport via proton symport (periplasm), encoded by K8O99_RS00630.
- H+ [periplasm] + L-Tyrosine [periplasm] <=> H+ [cytosol] + L-Tyrosine [cytosol]. L-tyrosine reversible transport via proton symport (periplasm), encoded by K8O99_RS00630.
- L-Arabinose [periplasm] + H+ [periplasm] <=> L-Arabinose [cytosol] + H+ [cytosol]. L-arabinose transport via proton symport (periplasm), no gene assigned.
- L-Arabinose [cytosol] + H+ [periplasm] => H+ [cytosol] + L-Arabinose [periplasm]. L-arabinose transport via proton antiport (periplasm), encoded by K8O99_RS02465.
- H+ [periplasm] + D Arabinose [periplasm] => H+ [cytosol] + D Arabinose [cytosol]. D-arabinose transport via proton symport (periplasm), no gene assigned.
- H+ [periplasm] + D Arabinose [cytosol] => H+ [cytosol] + D Arabinose [periplasm]. D-arabinose transport via proton antiport (periplasm), encoded by K8O99_RS02465.
- H+ [cytosol] + Indole [cytosol] => H+ [periplasm] + Indole [periplasm]. Indole transport via proton symport, irreversible (periplasm), encoded by K8O99_RS08160 or K8O99_RS05410 or (K8O99_RS08165 and K8O99_RS05410) or (K8O99_RS08165 and K8O99_RS06885) or (K8O99_RS08165 and K8O99_RS04420 and K8O99_RS06885).
- H+ [periplasm] + Indole [periplasm] <=> H+ [cytosol] + Indole [cytosol]. Indole transport via proton symport, reversible (periplasm), no gene assigned.
- Lactose [cytosol] + H+ [periplasm] => H+ [cytosol] + Lactose [periplasm]. Lactose transport via proton aniport (periplasm), encoded by K8O99_RS02465.
- H+ [periplasm] + Lactose [periplasm] <=> H+ [cytosol] + Lactose [cytosol]. Lactose transport via proton symport (periplasm), no gene assigned.
- H+ [periplasm] + Melibiose [periplasm] => H+ [cytosol] + Melibiose [cytosol]. Melibiose transport in via symport (periplasm), no gene assigned.
- Melibiose [cytosol] + H+ [periplasm] => H+ [cytosol] + Melibiose [periplasm]. Melibiose transport in via antiport (periplasm), encoded by K8O99_RS02465.